Fatty acid synthesis in Paeniclostridium sordellii R32462
Subsystem of AGORA2 Paeniclostridium sordellii R32462, a genome-scale metabolic model of Paeniclostridium sordellii R32462, version 2.01. It holds 92 reactions and 9 genes.
Reactions are grouped by the subsystem they have in other AGORA2 strains.

1. 3-oxoacyl-[acyl-carrier-protein] synthase (n-C10:0) (3OAS100), EC 2.3.1.41
   H+ + Malonyl-[acyl-carrier protein] + Octanoyl-ACP (n-C8:0ACP) => 3-Oxodecanoyl-[acyl-carrier protein] + acyl carrier protein + CO2  (cytoplasm)
   Genes: Paeniclostridium_sordellii_R32462__.RAST.CDS.2488 and Paeniclostridium_sordellii_R32462__.RAST.CDS.2483

2. 3-oxoacyl-[acyl-carrier-protein] reductase (n-C10:0) (3OAR100), EC 1.1.1.100
   3-Oxodecanoyl-[acyl-carrier protein] + H+ + NADPH <=> (R)-3-Hydroxydecanoyl-[acyl-carrier protein] + NADP+  (cytoplasm)
   Genes: Paeniclostridium_sordellii_R32462__.RAST.CDS.2485 or Paeniclostridium_sordellii_R32462__.RAST.CDS.547 or Paeniclostridium_sordellii_R32462__.RAST.CDS.465 or Paeniclostridium_sordellii_R32462__.RAST.CDS.663 or Paeniclostridium_sordellii_R32462__.RAST.CDS.1686 or Paeniclostridium_sordellii_R32462__.RAST.CDS.621

3. 10-methyl-undecanoyl-ACPmalonyl-[acyl-carrier-protein] C-acyltransferase (decarboxylating) (3OAS10M11), EC 2.3.1.41
   10-methyl-undecanoyl-ACP + H+ + Malonyl-[acyl-carrier protein] => 12-methyl-3-oxo-tridecanoyl-ACP + acyl carrier protein + CO2  (cytoplasm)
   Genes: Paeniclostridium_sordellii_R32462__.RAST.CDS.2483 and Paeniclostridium_sordellii_R32462__.RAST.CDS.2488

4. 12-methyl-3-oxo-tridecanoyl-ACPNADP+ oxidoreductase (3OAR12M13), EC 1.1.1.100
   12-methyl-3-oxo-tridecanoyl-ACP + H+ + NADPH <=> 12-methyl-3-hydroxy-tridecanoyl-ACP + NADP+  (cytoplasm)
   Genes: Paeniclostridium_sordellii_R32462__.RAST.CDS.547 or Paeniclostridium_sordellii_R32462__.RAST.CDS.2485 or Paeniclostridium_sordellii_R32462__.RAST.CDS.1686 or Paeniclostridium_sordellii_R32462__.RAST.CDS.621 or Paeniclostridium_sordellii_R32462__.RAST.CDS.663 or Paeniclostridium_sordellii_R32462__.RAST.CDS.465

5. 3-oxoacyl-[acyl-carrier-protein] synthase (n-C12:0) (3OAS120), EC 2.3.1.41
   Decanoyl-ACP (n-C10:0ACP) + H+ + Malonyl-[acyl-carrier protein] => 3-Oxododecanoyl-[acyl-carrier protein] + acyl carrier protein + CO2  (cytoplasm)
   Genes: Paeniclostridium_sordellii_R32462__.RAST.CDS.2488 and Paeniclostridium_sordellii_R32462__.RAST.CDS.2483

6. 3-oxoacyl-[acyl-carrier-protein] reductase (n-C12:0) (3OAR120), EC 1.1.1.100
   3-Oxododecanoyl-[acyl-carrier protein] + H+ + NADPH <=> (R)-3-Hydroxydodecanoyl-[acyl-carrier protein] + NADP+  (cytoplasm)
   Genes: Paeniclostridium_sordellii_R32462__.RAST.CDS.2485 or Paeniclostridium_sordellii_R32462__.RAST.CDS.547 or Paeniclostridium_sordellii_R32462__.RAST.CDS.465 or Paeniclostridium_sordellii_R32462__.RAST.CDS.663 or Paeniclostridium_sordellii_R32462__.RAST.CDS.621 or Paeniclostridium_sordellii_R32462__.RAST.CDS.1686

7. 12-methyl-tridecanoyl-ACPmalonyl-[acyl-carrier-protein] C-acyltransferase (decarboxylating) (3OAS12M13), EC 2.3.1.41
   12-methyl-tridecanoyl-ACP + H+ + Malonyl-[acyl-carrier protein] => 14-methyl-3-oxo-pentadecanoyl-ACP + acyl carrier protein + CO2  (cytoplasm)
   Genes: Paeniclostridium_sordellii_R32462__.RAST.CDS.2488 and Paeniclostridium_sordellii_R32462__.RAST.CDS.2483

8. 14-methyl-3-oxo-pentadecanoyl-ACPNADP+ oxidoreductase (3OAR14M15), EC 1.1.1.100
   14-methyl-3-oxo-pentadecanoyl-ACP + H+ + NADPH <=> 14-methyl-3-hydroxy-pentadecanoyl-ACP + NADP+  (cytoplasm)
   Genes: Paeniclostridium_sordellii_R32462__.RAST.CDS.465 or Paeniclostridium_sordellii_R32462__.RAST.CDS.663 or Paeniclostridium_sordellii_R32462__.RAST.CDS.621 or Paeniclostridium_sordellii_R32462__.RAST.CDS.1686 or Paeniclostridium_sordellii_R32462__.RAST.CDS.2485 or Paeniclostridium_sordellii_R32462__.RAST.CDS.547

9. 3-oxoacyl-[acyl-carrier-protein] synthase (n-C14:0) (3OAS140), EC 2.3.1.41
   Dodecanoyl-ACP (n-C12:0ACP) + H+ + Malonyl-[acyl-carrier protein] => 3-Oxotetradecanoyl-[acyl-carrier protein] + acyl carrier protein + CO2  (cytoplasm)
   Genes: Paeniclostridium_sordellii_R32462__.RAST.CDS.2488 and Paeniclostridium_sordellii_R32462__.RAST.CDS.2483

10. 3-oxoacyl-[acyl-carrier-protein] reductase (n-C14:0) (3OAR140), EC 1.1.1.100
   3-Oxotetradecanoyl-[acyl-carrier protein] + H+ + NADPH <=> (R)-3-Hydroxytetradecanoyl-[acyl-carrier protein] + NADP+  (cytoplasm)
   Genes: Paeniclostridium_sordellii_R32462__.RAST.CDS.2485 or Paeniclostridium_sordellii_R32462__.RAST.CDS.547 or Paeniclostridium_sordellii_R32462__.RAST.CDS.465 or Paeniclostridium_sordellii_R32462__.RAST.CDS.663 or Paeniclostridium_sordellii_R32462__.RAST.CDS.621 or Paeniclostridium_sordellii_R32462__.RAST.CDS.1686

11. 3-oxoacyl-[acyl-carrier-protein] synthase (n-C16:0) (3OAS160), EC 2.3.1.41
   H+ + Malonyl-[acyl-carrier protein] + Myristoyl-ACP (n-C14:0ACP) => 3-Oxohexadecanoyl-[acyl-carrier protein] + acyl carrier protein + CO2  (cytoplasm)
   Genes: Paeniclostridium_sordellii_R32462__.RAST.CDS.2488 and Paeniclostridium_sordellii_R32462__.RAST.CDS.2483

12. 3-oxoacyl-[acyl-carrier-protein] reductase (n-C16:0) (3OAR160), EC 1.1.1.100
   3-Oxohexadecanoyl-[acyl-carrier protein] + H+ + NADPH <=> R-3-hydroxypalmitoyl-[acyl-carrier protein] + NADP+  (cytoplasm)
   Genes: Paeniclostridium_sordellii_R32462__.RAST.CDS.2485 or Paeniclostridium_sordellii_R32462__.RAST.CDS.547 or Paeniclostridium_sordellii_R32462__.RAST.CDS.663 or Paeniclostridium_sordellii_R32462__.RAST.CDS.465 or Paeniclostridium_sordellii_R32462__.RAST.CDS.1686 or Paeniclostridium_sordellii_R32462__.RAST.CDS.621

13. 3-oxoacyl-[acyl-carrier-protein] synthase (n-C18:0) (3OAS180), EC 2.3.1.41
   H+ + Malonyl-[acyl-carrier protein] + Palmitoyl-ACP (n-C16:0ACP) => 3-Oxooctadecanoyl-[acyl-carrier protein] + acyl carrier protein + CO2  (cytoplasm)
   Genes: Paeniclostridium_sordellii_R32462__.RAST.CDS.2488 and Paeniclostridium_sordellii_R32462__.RAST.CDS.2483

14. 3-oxoacyl-[acyl-carrier-protein] reductase (n-C18:0) (3OAR180), EC 1.1.1.100
   3-Oxooctadecanoyl-[acyl-carrier protein] + H+ + NADPH <=> (R)-3-Hydroxyoctadecanoyl-[acyl-carrier protein] + NADP+  (cytoplasm)
   Genes: Paeniclostridium_sordellii_R32462__.RAST.CDS.663 or Paeniclostridium_sordellii_R32462__.RAST.CDS.465 or Paeniclostridium_sordellii_R32462__.RAST.CDS.621 or Paeniclostridium_sordellii_R32462__.RAST.CDS.1686 or Paeniclostridium_sordellii_R32462__.RAST.CDS.2485 or Paeniclostridium_sordellii_R32462__.RAST.CDS.547

15. 2-methylpropionyl-ACPmalonyl-[acyl-carrier-protein] C-acyltransferase (decarboxylating) (3OAS2M3), EC 2.3.1.41
   2-methylpropionyl-ACP,isobutyryl-ACP + H+ + Malonyl-[acyl-carrier protein] => 4-methyl-3-oxo-pentanoyl-ACP + acyl carrier protein + CO2  (cytoplasm)
   Genes: Paeniclostridium_sordellii_R32462__.RAST.CDS.2488 and Paeniclostridium_sordellii_R32462__.RAST.CDS.2483

16. 4-methyl-3-oxo-pentanoyl-ACPNADP+ oxidoreductase (3OAR4M5), EC 1.1.1.100
   4-methyl-3-oxo-pentanoyl-ACP + H+ + NADPH <=> 4-methyl-3-hydroxy-pentanoyl-ACP + NADP+  (cytoplasm)
   Genes: Paeniclostridium_sordellii_R32462__.RAST.CDS.465 or Paeniclostridium_sordellii_R32462__.RAST.CDS.663 or Paeniclostridium_sordellii_R32462__.RAST.CDS.1686 or Paeniclostridium_sordellii_R32462__.RAST.CDS.621 or Paeniclostridium_sordellii_R32462__.RAST.CDS.2485 or Paeniclostridium_sordellii_R32462__.RAST.CDS.547

17. 3-methylbutanoyl-ACPmalonyl-[acyl-carrier-protein] C-acyltransferase (decarboxylating) (3OAS3M4), EC 2.3.1.41
   3-methylbutanoyl-ACP,isovaleryl-ACP + H+ + Malonyl-[acyl-carrier protein] => 5-methyl-3-oxo-hexanoyl-ACP + acyl carrier protein + CO2  (cytoplasm)
   Genes: Paeniclostridium_sordellii_R32462__.RAST.CDS.2483 and Paeniclostridium_sordellii_R32462__.RAST.CDS.2488

18. 5-methyl-3-oxo-hexanoyl-ACPNADP+ oxidoreductase (3OAR5M6), EC 1.1.1.100
   5-methyl-3-oxo-hexanoyl-ACP + H+ + NADPH <=> 5-methyl-3-hydroxy-hexanoyl-ACP + NADP+  (cytoplasm)
   Genes: Paeniclostridium_sordellii_R32462__.RAST.CDS.547 or Paeniclostridium_sordellii_R32462__.RAST.CDS.2485 or Paeniclostridium_sordellii_R32462__.RAST.CDS.621 or Paeniclostridium_sordellii_R32462__.RAST.CDS.1686 or Paeniclostridium_sordellii_R32462__.RAST.CDS.663 or Paeniclostridium_sordellii_R32462__.RAST.CDS.465

19. 5-methyl-3-hydroxy-hexanoyl-ACP hydro-lyase (3HAD5M6), EC 4.2.1.59
   5-methyl-3-hydroxy-hexanoyl-ACP => 5-methyl-trans-hex-2-enoyl-ACP + H2O  (cytoplasm)

20. 5mthex2eACP[c][e]:nad[c]P+ oxidoreductase (A-specific) (EAR5M6), EC 1.3.1.10
   5-methyl-trans-hex-2-enoyl-ACP + H+ + NADPH => 5-methyl-hexanoyl-ACP + NADP+  (cytoplasm)

21. 5-methyl-hexanoyl-ACPmalonyl-[acyl-carrier-protein] C-acyltransferase (decarboxylating) (3OAS5M6), EC 2.3.1.41
   5-methyl-hexanoyl-ACP + H+ + Malonyl-[acyl-carrier protein] => 7-methyl-3-oxo-octanoyl-ACP + acyl carrier protein + CO2  (cytoplasm)
   Genes: Paeniclostridium_sordellii_R32462__.RAST.CDS.2483 and Paeniclostridium_sordellii_R32462__.RAST.CDS.2488

22. 7-methyl-3-oxo-octanoyl-ACPNADP+ oxidoreductase (3OAR7M8), EC 1.1.1.100
   7-methyl-3-oxo-octanoyl-ACP + H+ + NADPH <=> 7-methyl-3-hydroxy-octanoyl-ACP + NADP+  (cytoplasm)
   Genes: Paeniclostridium_sordellii_R32462__.RAST.CDS.2485 or Paeniclostridium_sordellii_R32462__.RAST.CDS.547 or Paeniclostridium_sordellii_R32462__.RAST.CDS.465 or Paeniclostridium_sordellii_R32462__.RAST.CDS.663 or Paeniclostridium_sordellii_R32462__.RAST.CDS.621 or Paeniclostridium_sordellii_R32462__.RAST.CDS.1686

23. 7-methyl-3-hydroxy-octanoyl-ACP hydro-lyase (3HAD7M8), EC 4.2.1.59
   7-methyl-3-hydroxy-octanoyl-ACP => 7-methyl-trans-oct-2-enoyl-ACP + H2O  (cytoplasm)

24. 7mtoct2eACP[c][e]:nad[c]P+ oxidoreductase (A-specific) (EAR7M8), EC 1.3.1.10
   7-methyl-trans-oct-2-enoyl-ACP + H+ + NADPH => 7-methyl-octanoyl-ACP + NADP+  (cytoplasm)

25. 7-methyl-octanoyl-ACPmalonyl-[acyl-carrier-protein] C-acyltransferase (decarboxylating) (3OAS7M8), EC 2.3.1.41
   7-methyl-octanoyl-ACP + H+ + Malonyl-[acyl-carrier protein] => 9-methyl-3-oxo-decanoyl-ACP + acyl carrier protein + CO2  (cytoplasm)
   Genes: Paeniclostridium_sordellii_R32462__.RAST.CDS.2483 and Paeniclostridium_sordellii_R32462__.RAST.CDS.2488

26. 9-methyl-3-oxo-decanoyl-ACPNADP+ oxidoreductase (3OAR9M10), EC 1.1.1.100
   9-methyl-3-oxo-decanoyl-ACP + H+ + NADPH <=> 9-methyl-3-hydroxy-decanoyl-ACP + NADP+  (cytoplasm)
   Genes: Paeniclostridium_sordellii_R32462__.RAST.CDS.465 or Paeniclostridium_sordellii_R32462__.RAST.CDS.663 or Paeniclostridium_sordellii_R32462__.RAST.CDS.621 or Paeniclostridium_sordellii_R32462__.RAST.CDS.1686 or Paeniclostridium_sordellii_R32462__.RAST.CDS.2485 or Paeniclostridium_sordellii_R32462__.RAST.CDS.547

27. 9-methyl-3-hydroxy-decanoyl-ACP hydro-lyase (3HAD9M10), EC 4.2.1.59
   9-methyl-3-hydroxy-decanoyl-ACP => 9-methyl-trans-dec-2-enoyl-ACP + H2O  (cytoplasm)

28. 9-methyl-trans-dec-2-enoyl-ACPNAD+ oxidoreductase (A-specific) (EAR9M10x), EC 1.3.1.9
   9-methyl-trans-dec-2-enoyl-ACP + H+ + NADH => 9-methyl-decanoyl-ACP + NAD+  (cytoplasm)

29. 9-methyl-decanoyl-ACPmalonyl-[acyl-carrier-protein] C-acyltransferase (decarboxylating) (3OAS9M10), EC 2.3.1.41
   9-methyl-decanoyl-ACP + H+ + Malonyl-[acyl-carrier protein] => 11-methyl-3-oxo-dodecanoyl-ACP + acyl carrier protein + CO2  (cytoplasm)
   Genes: Paeniclostridium_sordellii_R32462__.RAST.CDS.2483 and Paeniclostridium_sordellii_R32462__.RAST.CDS.2488

30. 11-methyl-3-oxo-dodecanoyl-ACPNADP+ oxidoreductase (3OAR11M12), EC 1.1.1.100
   11-methyl-3-oxo-dodecanoyl-ACP + H+ + NADPH <=> 11-methyl-3-hydroxy-dodecanoyl-ACP + NADP+  (cytoplasm)
   Genes: Paeniclostridium_sordellii_R32462__.RAST.CDS.621 or Paeniclostridium_sordellii_R32462__.RAST.CDS.1686 or Paeniclostridium_sordellii_R32462__.RAST.CDS.465 or Paeniclostridium_sordellii_R32462__.RAST.CDS.663 or Paeniclostridium_sordellii_R32462__.RAST.CDS.547 or Paeniclostridium_sordellii_R32462__.RAST.CDS.2485

31. 11-methyl-3-hydroxy-dodecanoyl-ACP hydro-lyase (3HAD11M12), EC 4.2.1.59
   11-methyl-3-hydroxy-dodecanoyl-ACP => 11-methyl-trans-dodec-2-enoyl-ACP + H2O  (cytoplasm)

32. 11-methyl-trans-dodec-2-enoyl-ACPNAD+ oxidoreductase (A-specific) (EAR11M12x), EC 1.3.1.9
   11-methyl-trans-dodec-2-enoyl-ACP + H+ + NADH => 11-methyl-dodecanoyl-ACP + NAD+  (cytoplasm)

33. 11-methyl-dodecanoyl-ACPmalonyl-[acyl-carrier-protein] C-acyltransferase (decarboxylating) (3OAS11M12), EC 2.3.1.41
   11-methyl-dodecanoyl-ACP + H+ + Malonyl-[acyl-carrier protein] => 13-methyl-3-oxo-tetra-decanoyl-ACP + acyl carrier protein + CO2  (cytoplasm)
   Genes: Paeniclostridium_sordellii_R32462__.RAST.CDS.2488 and Paeniclostridium_sordellii_R32462__.RAST.CDS.2483

34. 13-methyl-3-oxo-tetra-decanoyl-ACPNADP+ oxidoreductase (3OAR13M14), EC 1.1.1.100
   13-methyl-3-oxo-tetra-decanoyl-ACP + H+ + NADPH <=> 13-methyl-3-hydroxy-tetra-decanoyl-ACP + NADP+  (cytoplasm)
   Genes: Paeniclostridium_sordellii_R32462__.RAST.CDS.663 or Paeniclostridium_sordellii_R32462__.RAST.CDS.465 or Paeniclostridium_sordellii_R32462__.RAST.CDS.1686 or Paeniclostridium_sordellii_R32462__.RAST.CDS.621 or Paeniclostridium_sordellii_R32462__.RAST.CDS.2485 or Paeniclostridium_sordellii_R32462__.RAST.CDS.547

35. 13-methyl-3-hydroxy-tetra-decanoyl-ACP hydro-lyase (3HAD13M14), EC 4.2.1.59
   13-methyl-3-hydroxy-tetra-decanoyl-ACP => 13-methyl-trans-tetra-dec-2-enoyl-ACP + H2O  (cytoplasm)

36. 13-methyl-trans-tetra-dec-2-enoyl-ACPNAD+ oxidoreductase (A-specific) (EAR13M14x), EC 1.3.1.9
   13-methyl-trans-tetra-dec-2-enoyl-ACP + H+ + NADH => 13-methyl-tetra-decanoyl-ACP + NAD+  (cytoplasm)

37. 13-methyl-tetra-decanoyl-ACPmalonyl-[acyl-carrier-protein] C-acyltransferase (decarboxylating) (3OAS13M14), EC 2.3.1.41
   13-methyl-tetra-decanoyl-ACP + H+ + Malonyl-[acyl-carrier protein] => 15-methyl-3-oxo-hexa-decanoyl-ACP + acyl carrier protein + CO2  (cytoplasm)
   Genes: Paeniclostridium_sordellii_R32462__.RAST.CDS.2483 and Paeniclostridium_sordellii_R32462__.RAST.CDS.2488

38. 15-methyl-3-oxo-hexa-decanoyl-ACPNADP+ oxidoreductase (3OAR15M16), EC 1.1.1.100
   15-methyl-3-oxo-hexa-decanoyl-ACP + H+ + NADPH <=> 15-methyl-3-hydroxy-hexa-decanoyl-ACP + NADP+  (cytoplasm)
   Genes: Paeniclostridium_sordellii_R32462__.RAST.CDS.1686 or Paeniclostridium_sordellii_R32462__.RAST.CDS.621 or Paeniclostridium_sordellii_R32462__.RAST.CDS.663 or Paeniclostridium_sordellii_R32462__.RAST.CDS.465 or Paeniclostridium_sordellii_R32462__.RAST.CDS.547 or Paeniclostridium_sordellii_R32462__.RAST.CDS.2485

39. 15-methyl-3-hydroxy-hexa-decanoyl-ACP hydro-lyase (3HAD15M16), EC 4.2.1.59
   15-methyl-3-hydroxy-hexa-decanoyl-ACP => 15-methyl-trans-hexa-dec-2-enoyl-ACP + H2O  (cytoplasm)

40. 15mtpalm2eACP[c][e]:nad[c]P+ oxidoreductase (A-specific) (EAR15M16), EC 1.3.1.10
   15-methyl-trans-hexa-dec-2-enoyl-ACP + H+ + NADPH => 15-methyl-hexa-decanoyl-ACP + NADP+  (cytoplasm)

41. 4-methyl-3-oxo-hexanoyl-ACPmalonyl-[acyl-carrier-protein] C-acyltransferase (decarboxylating) (3OAS4M3O6), EC 2.3.1.41
   2-methylbutanoyl-ACP,2-methylbutyryl-ACP + H+ + Malonyl-[acyl-carrier protein] => 4-methyl-3-oxo-hexanoyl-ACP + acyl carrier protein + CO2  (cytoplasm)
   Genes: Paeniclostridium_sordellii_R32462__.RAST.CDS.2488 and Paeniclostridium_sordellii_R32462__.RAST.CDS.2483

42. 4-methyl-3-oxo-hexanoyl-ACPNADP+ oxidoreductase (3OAR4M6), EC 1.1.1.100
   4-methyl-3-oxo-hexanoyl-ACP + H+ + NADPH <=> 4-methyl-3-hydroxy-hexanoyl-ACP + NADP+  (cytoplasm)
   Genes: Paeniclostridium_sordellii_R32462__.RAST.CDS.621 or Paeniclostridium_sordellii_R32462__.RAST.CDS.1686 or Paeniclostridium_sordellii_R32462__.RAST.CDS.663 or Paeniclostridium_sordellii_R32462__.RAST.CDS.465 or Paeniclostridium_sordellii_R32462__.RAST.CDS.547 or Paeniclostridium_sordellii_R32462__.RAST.CDS.2485

43. 4-methyl-3-hydroxy-hexanoyl-ACP hydro-lyase (3HAD4M6), EC 4.2.1.59
   4-methyl-3-hydroxy-hexanoyl-ACP => 4-methyl-trans-hex-2-enoyl-ACP + H2O  (cytoplasm)

44. 4mthex2eACP[c][e]:nad[c]P+ oxidoreductase (A-specific) (EAR4M6), EC 1.3.1.10
   4-methyl-trans-hex-2-enoyl-ACP + H+ + NADPH => 4-methyl-hexanoyl-ACP + NADP+  (cytoplasm)

45. 4-methyl-hexanoyl-ACPmalonyl-[acyl-carrier-protein] C-acyltransferase (decarboxylating) (3OAS4M6), EC 2.3.1.41
   4-methyl-hexanoyl-ACP + H+ + Malonyl-[acyl-carrier protein] => 6-methyl-3-oxo-octanoyl-ACP + acyl carrier protein + CO2  (cytoplasm)
   Genes: Paeniclostridium_sordellii_R32462__.RAST.CDS.2488 and Paeniclostridium_sordellii_R32462__.RAST.CDS.2483

46. 6-methyl-3-oxo-octanoyl-ACPNADP+ oxidoreductase (3OAR6M8), EC 1.1.1.100
   6-methyl-3-oxo-octanoyl-ACP + H+ + NADPH <=> 6-methyl-3-hydroxy-octanoyl-ACP + NADP+  (cytoplasm)
   Genes: Paeniclostridium_sordellii_R32462__.RAST.CDS.2485 or Paeniclostridium_sordellii_R32462__.RAST.CDS.547 or Paeniclostridium_sordellii_R32462__.RAST.CDS.663 or Paeniclostridium_sordellii_R32462__.RAST.CDS.465 or Paeniclostridium_sordellii_R32462__.RAST.CDS.621 or Paeniclostridium_sordellii_R32462__.RAST.CDS.1686

47. 6-methyl-3-hydroxy-octanoyl-ACP hydro-lyase (3HAD6M8), EC 4.2.1.59
   6-methyl-3-hydroxy-octanoyl-ACP => 6-methyl-trans-oct-2-enoyl-ACP + H2O  (cytoplasm)

48. 6-methyl-trans-oct-2-enoyl-ACPNAD+ oxidoreductase (A-specific) (EAR6M8x), EC 1.3.1.9
   6-methyl-trans-oct-2-enoyl-ACP + H+ + NADH => 6-methyl-octanoyl-ACP + NAD+  (cytoplasm)

49. 6-methyl-octanoyl-ACPmalonyl-[acyl-carrier-protein] C-acyltransferase (decarboxylating) (3OAS6M8), EC 2.3.1.41
   6-methyl-octanoyl-ACP + H+ + Malonyl-[acyl-carrier protein] => 8-methyl-3-oxo-decanoyl-ACP + acyl carrier protein + CO2  (cytoplasm)
   Genes: Paeniclostridium_sordellii_R32462__.RAST.CDS.2488 and Paeniclostridium_sordellii_R32462__.RAST.CDS.2483

50. 8-methyl-3-oxo-decanoyl-ACPNADP+ oxidoreductase (3OAR8M10), EC 1.1.1.100
   8-methyl-3-oxo-decanoyl-ACP + H+ + NADPH <=> 8-methyl-3-hydroxy-decanoyl-ACP + NADP+  (cytoplasm)
   Genes: Paeniclostridium_sordellii_R32462__.RAST.CDS.2485 or Paeniclostridium_sordellii_R32462__.RAST.CDS.547 or Paeniclostridium_sordellii_R32462__.RAST.CDS.465 or Paeniclostridium_sordellii_R32462__.RAST.CDS.663 or Paeniclostridium_sordellii_R32462__.RAST.CDS.1686 or Paeniclostridium_sordellii_R32462__.RAST.CDS.621

51. 8-methyl-3-hydroxy-decanoyl-ACP hydro-lyase (3HAD8M10), EC 4.2.1.59
   8-methyl-3-hydroxy-decanoyl-ACP => 8-methyl-trans-dec-2-enoyl-ACP + H2O  (cytoplasm)

52. 8-methyl-trans-dec-2-enoyl-ACPNAD+ oxidoreductase (A-specific) (EAR8M10x), EC 1.3.1.9
   8-methyl-trans-dec-2-enoyl-ACP + H+ + NADH => 8-methyl-decanoyl-ACP + NAD+  (cytoplasm)

53. 8-methyl-decanoyl-ACPmalonyl-[acyl-carrier-protein] C-acyltransferase (decarboxylating) (3OAS8M10), EC 2.3.1.41
   8-methyl-decanoyl-ACP + H+ + Malonyl-[acyl-carrier protein] => 10-methyl-3-oxo-dodecanoyl-ACP + acyl carrier protein + CO2  (cytoplasm)
   Genes: Paeniclostridium_sordellii_R32462__.RAST.CDS.2483 and Paeniclostridium_sordellii_R32462__.RAST.CDS.2488

54. 10-methyl-3-oxo-dodecanoyl-ACPNADP+ oxidoreductase (3OAR10M12), EC 1.1.1.100
   10-methyl-3-oxo-dodecanoyl-ACP + H+ + NADPH <=> 10-methyl-3-hydroxy-dodecanoyl-ACP + NADP+  (cytoplasm)
   Genes: Paeniclostridium_sordellii_R32462__.RAST.CDS.547 or Paeniclostridium_sordellii_R32462__.RAST.CDS.2485 or Paeniclostridium_sordellii_R32462__.RAST.CDS.1686 or Paeniclostridium_sordellii_R32462__.RAST.CDS.621 or Paeniclostridium_sordellii_R32462__.RAST.CDS.663 or Paeniclostridium_sordellii_R32462__.RAST.CDS.465

55. 10-methyl-3-hydroxy-dodecanoyl-ACP hydro-lyase (3HAD10M12), EC 4.2.1.59
   10-methyl-3-hydroxy-dodecanoyl-ACP => 10-methyl-trans-dodec-2-enoyl-ACP + H2O  (cytoplasm)

56. 10mtddec2eACP[c][e]:nad[c]P+ oxidoreductase (A-specific) (EAR10M12), EC 1.3.1.10
   10-methyl-trans-dodec-2-enoyl-ACP + H+ + NADPH => 10-methyl-dodecanoyl-ACP + NADP+  (cytoplasm)

57. 10-methyl-dodecanoyl-ACPmalonyl-[acyl-carrier-protein] C-acyltransferase (decarboxylating) (3OAS10M12), EC 2.3.1.41
   10-methyl-dodecanoyl-ACP + H+ + Malonyl-[acyl-carrier protein] => 12-methyl-3-oxo-tetra-decanoyl-ACP + acyl carrier protein + CO2  (cytoplasm)
   Genes: Paeniclostridium_sordellii_R32462__.RAST.CDS.2488 and Paeniclostridium_sordellii_R32462__.RAST.CDS.2483

58. 12-methyl-3-oxo-tetra-decanoyl-ACPNADP+ oxidoreductase (3OAR12M14), EC 1.1.1.100
   12-methyl-3-oxo-tetra-decanoyl-ACP + H+ + NADPH <=> 12-methyl-3-hydroxy-tetra-decanoyl-ACP + NADP+  (cytoplasm)
   Genes: Paeniclostridium_sordellii_R32462__.RAST.CDS.2485 or Paeniclostridium_sordellii_R32462__.RAST.CDS.547 or Paeniclostridium_sordellii_R32462__.RAST.CDS.663 or Paeniclostridium_sordellii_R32462__.RAST.CDS.465 or Paeniclostridium_sordellii_R32462__.RAST.CDS.621 or Paeniclostridium_sordellii_R32462__.RAST.CDS.1686

59. 12-methyl-3-hydroxy-tetra-decanoyl-ACP hydro-lyase (3HAD12M14), EC 4.2.1.59
   12-methyl-3-hydroxy-tetra-decanoyl-ACP => 12-methyl-trans-tetra-dec-2-enoyl-ACP + H2O  (cytoplasm)

60. 12-methyl-trans-tetra-dec-2-enoyl-ACPNAD+ oxidoreductase (A-specific) (EAR12M14x), EC 1.3.1.9
   12-methyl-trans-tetra-dec-2-enoyl-ACP + H+ + NADH => 12-methyl-tetra-decanoyl-ACP + NAD+  (cytoplasm)

61. 12-methyl-tetra-decanoyl-ACPmalonyl-[acyl-carrier-protein] C-acyltransferase (decarboxylating) (3OAS12M14), EC 2.3.1.41
   12-methyl-tetra-decanoyl-ACP + H+ + Malonyl-[acyl-carrier protein] => 14-methyl-3-oxo-hexa-decanoyl-ACP + acyl carrier protein + CO2  (cytoplasm)
   Genes: Paeniclostridium_sordellii_R32462__.RAST.CDS.2483 and Paeniclostridium_sordellii_R32462__.RAST.CDS.2488

62. 14-methyl-3-oxo-hexa-decanoyl-ACPNADP+ oxidoreductase (3OAR14M16), EC 1.1.1.100
   14-methyl-3-oxo-hexa-decanoyl-ACP + H+ + NADPH <=> 14-methyl-3-hydroxy-hexa-decanoyl-ACP + NADP+  (cytoplasm)
   Genes: Paeniclostridium_sordellii_R32462__.RAST.CDS.2485 or Paeniclostridium_sordellii_R32462__.RAST.CDS.547 or Paeniclostridium_sordellii_R32462__.RAST.CDS.465 or Paeniclostridium_sordellii_R32462__.RAST.CDS.663 or Paeniclostridium_sordellii_R32462__.RAST.CDS.1686 or Paeniclostridium_sordellii_R32462__.RAST.CDS.621

63. 14-methyl-3-hydroxy-hexa-decanoyl-ACP hydro-lyase (3HAD14M16), EC 4.2.1.59
   14-methyl-3-hydroxy-hexa-decanoyl-ACP => 14-methyl-trans-hexa-dec-2-enoyl-ACP + H2O  (cytoplasm)

64. 14mtpalm2eACP[c][e]:nad[c]P+ oxidoreductase (A-specific) (EAR14M16), EC 1.3.1.10
   14-methyl-trans-hexa-dec-2-enoyl-ACP + H+ + NADPH => 14-methyl-hexa-decanoyl-ACP + NADP+  (cytoplasm)

65. 4-methyl-pentanoyl-ACPmalonyl-[acyl-carrier-protein] C-acyltransferase (decarboxylating) (3OAS4M5), EC 2.3.1.41
   4-methyl-pentanoyl-ACP + H+ + Malonyl-[acyl-carrier protein] => 6-methyl-3-oxo-heptanoyl-ACP + acyl carrier protein + CO2  (cytoplasm)
   Genes: Paeniclostridium_sordellii_R32462__.RAST.CDS.2488 and Paeniclostridium_sordellii_R32462__.RAST.CDS.2483

66. 6-methyl-3-oxo-heptanoyl-ACPNADP+ oxidoreductase (3OAR6M7), EC 1.1.1.100
   6-methyl-3-oxo-heptanoyl-ACP + H+ + NADPH <=> 6-methyl-3-hydroxy-heptanoyl-ACP + NADP+  (cytoplasm)
   Genes: Paeniclostridium_sordellii_R32462__.RAST.CDS.621 or Paeniclostridium_sordellii_R32462__.RAST.CDS.1686 or Paeniclostridium_sordellii_R32462__.RAST.CDS.663 or Paeniclostridium_sordellii_R32462__.RAST.CDS.465 or Paeniclostridium_sordellii_R32462__.RAST.CDS.547 or Paeniclostridium_sordellii_R32462__.RAST.CDS.2485

67. 3-oxoacyl-[acyl-carrier-protein] synthase (n-C6:0) (3OAS60), EC 2.3.1.41
   Butyryl-ACP (n-C4:0ACP) + H+ + Malonyl-[acyl-carrier protein] => 3-Oxohexanoyl-[acyl-carrier protein] + acyl carrier protein + CO2  (cytoplasm)
   Genes: Paeniclostridium_sordellii_R32462__.RAST.CDS.2483 and Paeniclostridium_sordellii_R32462__.RAST.CDS.2488

68. 3-oxoacyl-[acyl-carrier-protein] reductase (n-C6:0) (3OAR60), EC 1.1.1.100
   3-Oxohexanoyl-[acyl-carrier protein] + H+ + NADPH <=> (R)-3-Hydroxyhexanoyl-[acyl-carrier protein] + NADP+  (cytoplasm)
   Genes: Paeniclostridium_sordellii_R32462__.RAST.CDS.621 or Paeniclostridium_sordellii_R32462__.RAST.CDS.1686 or Paeniclostridium_sordellii_R32462__.RAST.CDS.663 or Paeniclostridium_sordellii_R32462__.RAST.CDS.465 or Paeniclostridium_sordellii_R32462__.RAST.CDS.547 or Paeniclostridium_sordellii_R32462__.RAST.CDS.2485

69. 6-methyl-heptanoyl-ACPmalonyl-[acyl-carrier-protein] C-acyltransferase (decarboxylating) (3OAS6M7), EC 2.3.1.41
   6-methyl-heptanoyl-ACP + H+ + Malonyl-[acyl-carrier protein] => 8-methyl-3-oxo-nonanoyl-ACP + acyl carrier protein + CO2  (cytoplasm)
   Genes: Paeniclostridium_sordellii_R32462__.RAST.CDS.2488 and Paeniclostridium_sordellii_R32462__.RAST.CDS.2483

70. 8-methyl-3-oxo-nonanoyl-ACPNADP+ oxidoreductase (3OAR8M9), EC 1.1.1.100
   8-methyl-3-oxo-nonanoyl-ACP + H+ + NADPH <=> 8-methyl-3-hydroxy-nonanoyl-ACP + NADP+  (cytoplasm)
   Genes: Paeniclostridium_sordellii_R32462__.RAST.CDS.2485 or Paeniclostridium_sordellii_R32462__.RAST.CDS.547 or Paeniclostridium_sordellii_R32462__.RAST.CDS.465 or Paeniclostridium_sordellii_R32462__.RAST.CDS.663 or Paeniclostridium_sordellii_R32462__.RAST.CDS.1686 or Paeniclostridium_sordellii_R32462__.RAST.CDS.621

71. 3-oxoacyl-[acyl-carrier-protein] synthase (n-C8:0) (3OAS80), EC 2.3.1.41
   H+ + Hexanoyl-ACP (n-C6:0ACP) + Malonyl-[acyl-carrier protein] => 3-Oxooctanoyl-[acyl-carrier protein] + acyl carrier protein + CO2  (cytoplasm)
   Genes: Paeniclostridium_sordellii_R32462__.RAST.CDS.2483 and Paeniclostridium_sordellii_R32462__.RAST.CDS.2488

72. 3-oxoacyl-[acyl-carrier-protein] reductase (n-C8:0) (3OAR80), EC 1.1.1.100
   3-Oxooctanoyl-[acyl-carrier protein] + H+ + NADPH <=> (R)-3-Hydroxyoctanoyl-[acyl-carrier protein] + NADP+  (cytoplasm)
   Genes: Paeniclostridium_sordellii_R32462__.RAST.CDS.2485 or Paeniclostridium_sordellii_R32462__.RAST.CDS.547 or Paeniclostridium_sordellii_R32462__.RAST.CDS.465 or Paeniclostridium_sordellii_R32462__.RAST.CDS.663 or Paeniclostridium_sordellii_R32462__.RAST.CDS.621 or Paeniclostridium_sordellii_R32462__.RAST.CDS.1686

73. 8-methyl-nonanoyl-ACPmalonyl-[acyl-carrier-protein] C-acyltransferase (decarboxylating) (3OAS8M9), EC 2.3.1.41
   8-methyl-nonanoyl-ACP + H+ + Malonyl-[acyl-carrier protein] => 10-methyl-3-oxo-undecanoyl-ACP + acyl carrier protein + CO2  (cytoplasm)
   Genes: Paeniclostridium_sordellii_R32462__.RAST.CDS.2488 and Paeniclostridium_sordellii_R32462__.RAST.CDS.2483

74. 10-methyl-3-oxo-undecanoyl-ACPNADP+ oxidoreductase (3OAR10M11), EC 1.1.1.100
   10-methyl-3-oxo-undecanoyl-ACP + H+ + NADPH <=> 10-methyl-3-hydroxy-undecanoyl-ACP + NADP+  (cytoplasm)
   Genes: Paeniclostridium_sordellii_R32462__.RAST.CDS.621 or Paeniclostridium_sordellii_R32462__.RAST.CDS.1686 or Paeniclostridium_sordellii_R32462__.RAST.CDS.663 or Paeniclostridium_sordellii_R32462__.RAST.CDS.465 or Paeniclostridium_sordellii_R32462__.RAST.CDS.547 or Paeniclostridium_sordellii_R32462__.RAST.CDS.2485

75. 3-hydroxyacyl-CoA ((R)-3-hydroxybutanoyl-CoA) (ECOAH1R), EC 4.2.1.55
   (R)-3-hydroxybutanoyl-CoA(4-) <=> crotonoyl-CoA(4-) + H2O  (cytoplasm)

76. 3-hydroxyacyl-CoA dehydratase (3-hydroxybutanoyl-CoA) (ECOAH1), EC 4.2.1.17
   (S)-3-hydroxybutanoyl-CoA(4-) <=> crotonoyl-CoA(4-) + H2O  (cytoplasm)

77. 2-Methylprop-2-enoyl-CoA (2-Methylbut-2-enoyl-CoA) (ECOAH9), EC 4.2.1.17
   2-methylcrotonoyl-CoA(4-) + H2O <=> (2S,3S)-3-hydroxy-2-methylbutanoyl-CoA(4-)  (cytoplasm)

78. 3-hydroxyacyl-CoA dehydrogenase (2-Methylacetoacetyl-CoA) (HACD9), EC 1.1.1.35
   (2S,3S)-3-hydroxy-2-methylbutanoyl-CoA(4-) + NAD+ <=> 2-methylacetoacetyl-CoA(4-) + H+ + NADH  (cytoplasm)

79. Fatty-Acid- Coenzyme A Ligase (Tetradecanoate) (FACOAL140i), EC 6.2.1.3
   ATP + CoA + tetradecanoate (n-C14:0) => AMP + Diphosphate + Tetradecanoyl-CoA (n-C14:0CoA)  (cytoplasm)
   Genes: Paeniclostridium_sordellii_R32462__.RAST.CDS.2359

80. C160 Fatty Acid Activation (FACOAL160i), EC 6.2.1.3
   ATP + CoA + Hexadecanoate (n-C16:0) => AMP + Palmitoyl-CoA (n-C16:0CoA) + Diphosphate  (cytoplasm)
   Genes: Paeniclostridium_sordellii_R32462__.RAST.CDS.2359

81. Fatty-Acid- Coenzyme A Ligase (Hexadecenoate) (FACOAL161)
   ATP + CoA + Hexadecenoate (n-C16:1) <=> AMP + Hexadecenoyl-CoA (n-C16:1CoA) + Diphosphate  (cytoplasm)
   Genes: Paeniclostridium_sordellii_R32462__.RAST.CDS.2359

82. C180 Fatty Acid Activation (FACOAL180i), EC 6.2.1.3
   ATP + CoA + octadecanoate (n-C18:0) => AMP + Diphosphate + Stearoyl-CoA (n-C18:0CoA)  (cytoplasm)
   Genes: Paeniclostridium_sordellii_R32462__.RAST.CDS.2359

83. C181 Fatty Acid Activation (FACOAL181i), EC 6.2.1.3
   ATP + CoA + octadecenoate (n-C18:1) => AMP + Octadecenoyl-CoA (n-C18:1CoA) + Diphosphate  (cytoplasm)
   Genes: Paeniclostridium_sordellii_R32462__.RAST.CDS.2359

84. fatty-acid--CoA ligase (ANTEISO15) (FACOALAI15), EC 6.2.1.3
   ATP + CoA + Fatty acid (Anteiso-C15:0) <=> fa4coa,Anteiso-C15:0 CoA Anteisopentadecanoyl-CoA + AMP + Diphosphate  (cytoplasm)
   Genes: Paeniclostridium_sordellii_R32462__.RAST.CDS.2359

85. fatty-acid--CoA ligase (ANTEISO17) (FACOALAI17), EC 6.2.1.3
   ATP + CoA + Fatty acid (Anteiso-C17:0) <=> fa12coa,Anteiso-C17:0 CoA Anteisoheptadecanoyl-CoA + AMP + Diphosphate  (cytoplasm)
   Genes: Paeniclostridium_sordellii_R32462__.RAST.CDS.2359

86. fatty-acid--CoA ligase (ISO14) (FACOALI14), EC 6.2.1.3
   ATP + CoA + Fatty acid (Iso-C14:0) <=> AMP + fa1coa,Iso-C14:0 CoA Isotetradecanoyl-CoA + Diphosphate  (cytoplasm)
   Genes: Paeniclostridium_sordellii_R32462__.RAST.CDS.2359

87. fatty-acid--CoA ligase (ISO15) (FACOALI15), EC 6.2.1.3
   ATP + CoA + Fatty acid (Iso-C15:0) <=> AMP + fa3coa,Iso-C15:0 CoA Isopentadecanoyl-CoA + Diphosphate  (cytoplasm)
   Genes: Paeniclostridium_sordellii_R32462__.RAST.CDS.2359

88. fatty-acid--CoA ligase (ISO16) (FACOALI16), EC 6.2.1.3
   ATP + CoA + Fatty acid (iso-C16:0) <=> AMP + fa6coa,Iso-C16:0 CoA Isohexadecanoyl-CoA + Diphosphate  (cytoplasm)
   Genes: Paeniclostridium_sordellii_R32462__.RAST.CDS.2359

89. fatty-acid--CoA ligase (ISO17) (FACOALI17), EC 6.2.1.3
   ATP + CoA + Fatty acid (Iso-C17:0) <=> AMP + fa11coa, Iso-C17:0 CoA Isoheptadecanoyl-CoA + Diphosphate  (cytoplasm)
   Genes: Paeniclostridium_sordellii_R32462__.RAST.CDS.2359

90. 3-hydroxyacyl-CoA dehydrogenase (acetoacetyl-CoA) (HACD1), EC 1.1.1.35
   Acetoacetyl-CoA + H+ + NADH <=> (S)-3-hydroxybutanoyl-CoA(4-) + NAD+  (cytoplasm)

91. beta-ketoacyl-ACP synthase (KAS14), EC 2.3.1.41
   Acetyl-ACP + H+ + Malonyl-[acyl-carrier protein] => acyl carrier protein + Acetoacetyl-ACP + CO2  (cytoplasm)
   Genes: Paeniclostridium_sordellii_R32462__.RAST.CDS.2483 and Paeniclostridium_sordellii_R32462__.RAST.CDS.2488

92. 3-oxoacyl-[acyl-carrier-protein] reductase (n-C4:0) (3OAR40), EC 1.1.1.100
   Acetoacetyl-ACP + H+ + NADPH <=> (3R)-3-Hydroxyacyl-[acyl-carrier protein] + NADP+  (cytoplasm)
   Genes: Paeniclostridium_sordellii_R32462__.RAST.CDS.2485 or Paeniclostridium_sordellii_R32462__.RAST.CDS.547 or Paeniclostridium_sordellii_R32462__.RAST.CDS.663 or Paeniclostridium_sordellii_R32462__.RAST.CDS.465 or Paeniclostridium_sordellii_R32462__.RAST.CDS.621 or Paeniclostridium_sordellii_R32462__.RAST.CDS.1686

Genes: Paeniclostridium_sordellii_R32462__.RAST.CDS.2485, Paeniclostridium_sordellii_R32462__.RAST.CDS.547, Paeniclostridium_sordellii_R32462__.RAST.CDS.465, Paeniclostridium_sordellii_R32462__.RAST.CDS.663, Paeniclostridium_sordellii_R32462__.RAST.CDS.1686, Paeniclostridium_sordellii_R32462__.RAST.CDS.621, Paeniclostridium_sordellii_R32462__.RAST.CDS.2488, Paeniclostridium_sordellii_R32462__.RAST.CDS.2483, Paeniclostridium_sordellii_R32462__.RAST.CDS.2359